7-cyano-7-deazaguanine biosynthesis in Dictyoglomus thermophilum H-6-12

Class: Purine metabolism. Proteins placed by automatic annotation (unreviewed entries).

Member: 6-carboxytetrahydropterin synthase (EC 4.1.2.50). Genes: DICTH_0459 (B5YCT3)
  7,8-dihydroneopterin 3'-triphosphate + H2O = 6-carboxy-5,6,7,8-tetrahydropterin + triphosphate + acetaldehyde + 2 H(+) [RHEA:27966]
